ajugose biosynthesis II (galactinol-independent) in Penicillium fuscoglaucum
Subsystem of Pfuscoglaucum (Penicillium-GEMs), a genome-scale metabolic model of Penicillium fuscoglaucum. It holds 3 reactions and 1 gene.
The model file names no subsystems; reactions are grouped by the subsystem or pathway that their identifiers have in BiGG, VMH, KEGG or MetaCyc, so a group may be only a fragment of its pathway.

1. no name ENZRXN-13150
   2 stachyose → verbascose + raffinose  (CCO-CYTOSOL)
   Genes: PfusFM041S063-1g09094

2. no name ENZRXN-13149
   2 raffinose → stachyose + sucrose  (CCO-CYTOSOL)
   Genes: PfusFM041S063-1g09094

3. no name ENZRXN-13151
   2 verbascose → stachyose + ajugose  (CCO-CYTOSOL)
   Genes: PfusFM041S063-1g09094